Glycine cleavage in Sulfuriferula AH1

Genome GCF_002162035.1 (Betaproteobacteria); 5 of 5 orthologous groups present.

- GcvP1, Glycine cleavage system protein P (pyridoxal-binding), N-terminal domain (COG0403; EC 1.4.4.2): CAP31_RS14255 (WP_087448139.1, 448 aa)
  N(6)-[(R)-lipoyl]-L-lysyl-[glycine-cleavage complex H protein] + glycine + H(+) = N(6)-[(R)-S(8)-aminomethyldihydrolipoyl]-L-lysyl-[glycine-cleavage complex H protein] + CO2
- GcvP2, Glycine cleavage system protein P (pyridoxal-binding), C-terminal domain (COG1003; EC 1.4.4.2): CAP31_RS14250 (WP_087448138.1, 484 aa)
  N(6)-[(R)-lipoyl]-L-lysyl-[glycine-cleavage complex H protein] + glycine + H(+) = N(6)-[(R)-S(8)-aminomethyldihydrolipoyl]-L-lysyl-[glycine-cleavage complex H protein] + CO2
- GcvT, Glycine cleavage system protein T (aminomethyltransferase) (COG0404; EC 2.1.2.10): CAP31_RS06905 (WP_087446862.1, 972 aa), CAP31_RS14265 (WP_087448141.1, 358 aa)
  N(6)-[(R)-S(8)-aminomethyldihydrolipoyl]-L-lysyl-[protein] + (6S)-5,6,7,8-tetrahydrofolate = N(6)-[(R)-dihydrolipoyl]-L-lysyl-[protein] + (6R)-5,10-methylene-5,6,7,8-tetrahydrofolate + NH4(+)
- GcvH, Glycine cleavage system protein H (lipoate-binding) (COG0509): CAP31_RS01870 (WP_087445982.1, 148 aa), CAP31_RS01880 (WP_087445984.1, 145 aa), CAP31_RS09970 (WP_087447396.1, 148 aa), CAP31_RS14260 (WP_087448140.1, 129 aa)
- Lpd, Dihydrolipoyl dehydrogenase (COG1249; EC 1.8.1.4): CAP31_RS04270 (WP_087446406.1, 544 aa), CAP31_RS06325 (WP_087446759.1, 980 aa), CAP31_RS13010 (WP_087447928.1, 463 aa), CAP31_RS14510 (WP_010791755.1, 565 aa)
  N(6)-[(R)-dihydrolipoyl]-L-lysyl-[protein] + NAD(+) = N(6)-[(R)-lipoyl]-L-lysyl-[protein] + NADH + H(+)
